Regulon: Tp3g31590 targets
Species: Thellungiella parvula
Database: PlantRegMap
Method: promoter scan with the factor's binding motif, no further support

Genes with the motif in their promoter (223):
Tp2g17730, Tp1g06380, Tp7g28180, Tp7g11130, Tp1g04370, Tp6g34490, Tp1g27450, Tp4g21020, Tp3g12910, Tp7g32830, Tp7g35410, Tp3g04350, Tp4g04520, Tp6g38990, Tp5g15610, Tp7g33980, Tp3g08190, Tp6g33100, Tp1g37540, Tp7g31780, Tp2g06540, Tp5g35690, Tp3g28350, Tp7g24870, Tp6g16670,
Tp2g26670, Tp1g39860, Tp4g03100, Tp5g02920, Tp4g26130, Tp2g17720, Tp5g01730, Tp6g20500, Tp7g30520, Tp7g13310, Tp2g08560, Tp2g23390, Tp7g22380, Tp1g09760, Tp5g35230, Tp6g04620, Tp6g13360, Tp1g08170, Tp5g29930, Tp6g13090, Tp6g06240, Tp5g33110, Tp1g12890, Tp5g26710, Tp1g27970,
Tp5g16000, Tp5g00540, Tp5g26220, Tp4g00520, Tp4g29890, Tp3g10720, Tp4g20960, Tp5g16420, Tp2g23170, Tp1g33390, Tp7g31290, Tp1g14490, Tp2g26470, Tp4g19380, Tp1g36890, Tp1g02760, Tp7g14760, Tp1g12020, Tp4g27890, Tp3g21850, Tp5g14540, Tp4g19940, Tp7g34350, Tp3g09540, Tp3g09300,
Tp1g19800, Tp1g00640, Tp6g29510, Tp3g07380, Tp1g39150, Tp6g05580, Tp1g04410, Tp5g00200, Tp6g38330, Tp1g24650, Tp1g41840, Tp6g21970, Tp3g03430, Tp6g15460, Tp6g12970, Tp3g20760, Tp5g13990, Tp3g11660, Tp3g19700, Tp3g00830, Tp1g24970, Tp3g33040, Tp4g25860, Tp5g26750, Tp4g14130,
Tp1g18270, Tp2g08400, Tp6g06110, Tp2g29970, Tp5g07710, Tp5g18690, Tp3g00280, Tp5g31650, Tp3g15840, Tp6g33040, Tp6g07750, Tp1g14960, Tp6g33110, Tp1g15220, Tp6g12640, Tp2g03270, Tp5g19870, Tp5g02000, Tp5g06900, Tp6g14630, Tp2g16110, Tp6g18160, Tp3g03220, Tp2g08060, Tp7g21880,
Tp3g29570, Tp2g22670, Tp6g26300, Tp1g07070, Tp5g23840, Tp1g07100, Tp2g10580, Tp5g35980, Tp1g09070, Tp4g14500, Tp3g00820, Tp6g29240, Tp4g26990, Tp2g00660, Tp4g14920, Tp1g12740, Tp4g16530, Tp4g02930, Tp3g05220, Tp5g26790, Tp1g33080, Tp4g14600, Tp5g11210, Tp6g37490, Tp2g19400,
Tp7g34040, Tp5g26970, Tp1g21790, Tp4g17660, Tp2g16080, Tp2g02180, Tp7g36160, Tp5g06080, Tp4g28580, Tp3g05340, Tp2g08140, Tp6g30260, Tp4g27040, Tp5g10430, Tp2g07560, Tp7g17750, Tp1g36180, Tp6g15450, Tp3g23430, Tp3g09720, Tp1g38950, Tp5g03730, Tp6g15430, Tp2g20850, Tp6g07440,
Tp4g03460, Tp7g35660, Tp5g28110, Tp6g11640, Tp6g03130, Tp5g10550, Tp4g15380, Tp6g40020, Tp3g18560, Tp3g08200, Tp7g26600, Tp2g19250, Tp5g30920, Tp6g37280, Tp1g38470, Tp5g34400, Tp2g21700, Tp7g07100, Tp4g07340, Tp1g28570, Tp5g04620, Tp1g40460, Tp1g32930, Tp4g14490, Tp5g01840,
Tp2g11830, Tp2g01860, Tp4g14140, Tp4g22120, Tp2g17020, Tp7g16170, Tp1g13320, Tp6g16390, Tp3g23440, Tp1g27820, Tp7g27220, Tp3g13920, Tp3g20580, Tp1g39160, Tp4g30030, Tp3g11390, Tp2g12640, Tp5g33410, Tp6g10380, Tp2g27010, Tp5g28830, Tp4g21260, Tp1g27460
